A KEGG organism pathway
Organism: Cystobacter fuscus (Prokaryotes > Bacteria > Myxococcota > Cystobacter)
The steps and any description are KEGG's general ones. This genome's genes are matched to them by orthology.

## Reaction sequence 1 (genes listed for only part of it)
1. Acetyl-CoA <=> Acetoacetyl-CoA. 2 Acetyl-CoA <=> CoA + Acetoacetyl-CoA (R00238, EC 2.3.1.9). Catalysed by acetyl-CoA C-acetyltransferase: CYFUS_005057, CYFUS_009317.
2. Acetoacetyl-CoA + Acetyl-CoA => (S)-3-Hydroxy-3-methylglutaryl-CoA. (S)-3-Hydroxy-3-methylglutaryl-CoA + CoA <=> Acetyl-CoA + H2O + Acetoacetyl-CoA (R01978, EC 2.3.3.10). Catalysed by hydroxymethylglutaryl-CoA synthase: CYFUS_007356.
3. (S)-3-Hydroxy-3-methylglutaryl-CoA => Acetoacetate + Acetyl-CoA. (S)-3-Hydroxy-3-methylglutaryl-CoA <=> Acetyl-CoA + Acetoacetate (R01360, EC 4.1.3.4). Catalysed by hydroxymethylglutaryl-CoA lyase: CYFUS_005133.
4. Acetoacetate <=> (R)-3-Hydroxybutanoate. (R)-3-Hydroxybutanoate + NAD+ <=> Acetoacetate + NADH + H+ (R01361, EC 1.1.1.30). Catalysed by 3-hydroxybutyrate dehydrogenase: CYFUS_006767.
5. From the product of step 3: Acetoacetate => Acetone. Reaction R01366. No gene is listed for this step.

## Reaction sequence 2 (genes listed for only part of it)
1. L-Glutamate => 4-Aminobutanoate. Reaction R00261. No gene is listed for this step.
2. 4-Aminobutanoate <=> Succinate semialdehyde. 4-Aminobutanoate + 2-Oxoglutarate <=> Succinate semialdehyde + L-Glutamate (R01648, EC 2.6.1.19). Catalysed by 4-aminobutyrate aminotransferase: CYFUS_003222.
3. Succinate semialdehyde => Succinate. Succinate semialdehyde + NAD+ + H2O <=> Succinate + NADH + H+ (R00713, EC 1.2.1.16). Catalysed by succinate-semialdehyde dehydrogenase / glutarate-semialdehyde dehydrogenase: CYFUS_000862. Alternatively: Succinate semialdehyde + NADP+ + H2O <=> Succinate + NADPH + H+ (R00714, EC 1.2.1.16, 1.2.1.79). Catalysed by succinate-semialdehyde dehydrogenase / glutarate-semialdehyde dehydrogenase: CYFUS_000862.

## Further reactions
  Acetoacetate <=> Acetoacetyl-CoA. Succinyl-CoA + Acetoacetate <=> Succinate + Acetoacetyl-CoA (R00410, EC 2.8.3.5). Catalysed by 3-oxoacid CoA-transferase subunit A: CYFUS_005058; 3-oxoacid CoA-transferase subunit B: CYFUS_005059.
  Succinate <=> Fumarate. Quinone + Succinate <=> Hydroquinone + Fumarate (R02164, EC 1.3.5.1). Catalysed by succinate dehydrogenase flavoprotein subunit: CYFUS_004558; succinate dehydrogenase iron-sulfur subunit: CYFUS_004559; succinate dehydrogenase cytochrome b subunit: CYFUS_001427.
  Pyruvate => (S)-2-Acetolactate. (S)-2-Acetolactate + CO2 <=> 2 Pyruvate (R00226, EC 2.2.1.6). Catalysed by acetolactate synthase I/II/III large subunit: CYFUS_004522, CYFUS_005776, CYFUS_006707; acetolactate synthase I/III small subunit: CYFUS_006708.
  (R)-Acetoin <=> (R,R)-Butane-2,3-diol. (R,R)-Butane-2,3-diol + NAD+ <=> (R)-Acetoin + NADH + H+ (R02946, EC 1.1.1.4). Catalysed by alcohol / (R,R)-butanediol / aldehyde dehydrogenase: CYFUS_002669.
  Butanoyl-CoA => Crotonoyl-CoA. Butanoyl-CoA + FAD <=> FADH2 + Crotonoyl-CoA (R01175, EC 1.3.8.1). Catalysed by butyryl-CoA dehydrogenase: CYFUS_005050.
  Crotonoyl-CoA <=> (S)-3-Hydroxybutanoyl-CoA. (S)-3-Hydroxybutanoyl-CoA <=> Crotonoyl-CoA + H2O (R03026, EC 4.2.1.150, 4.2.1.17). Catalysed by short-chain-enoyl-CoA hydratase: CYFUS_005049, CYFUS_008710; 3-hydroxyacyl-CoA dehydrogenase / enoyl-CoA hydratase / 3-hydroxybutyryl-CoA epimerase: CYFUS_007160.
  (S)-3-Hydroxybutanoyl-CoA <=> Acetoacetyl-CoA. (S)-3-Hydroxybutanoyl-CoA + NAD+ <=> Acetoacetyl-CoA + NADH + H+ (R01975, EC 1.1.1.35). Catalysed by 3-hydroxyacyl-CoA dehydrogenase / enoyl-CoA hydratase / 3-hydroxybutyryl-CoA epimerase: CYFUS_007160; 3-hydroxyacyl-CoA dehydrogenase: CYFUS_006964.
  (S)-3-Hydroxybutanoyl-CoA <=> Acetoacetyl-CoA. (S)-3-Hydroxybutanoyl-CoA + NADP+ <=> Acetoacetyl-CoA + NADPH + H+ (R01976, EC 1.1.1.157). Catalysed by 3-hydroxybutyryl-CoA dehydrogenase: CYFUS_005048.
  (S)-3-Hydroxybutanoyl-CoA <=> (R)-3-Hydroxybutanoyl-CoA (R03276, EC 5.1.2.3). Catalysed by 3-hydroxyacyl-CoA dehydrogenase / enoyl-CoA hydratase / 3-hydroxybutyryl-CoA epimerase: CYFUS_007160.
  (R)-3-((R)-3-Hydroxybutanoyloxy)butanoate <=> (R)-3-Hydroxybutanoate. (R)-3-((R)-3-Hydroxybutanoyloxy)butanoate + H2O <=> 2 (R)-3-Hydroxybutanoate (R00048, EC 3.1.1.22). Catalysed by hydroxybutyrate-dimer hydrolase: CYFUS_008232.
  4-Hydroxybutanoic acid <=> Succinate semialdehyde. 4-Hydroxybutanoic acid + NAD+ <=> Succinate semialdehyde + NADH + H+ (R01644, EC 1.1.1.61). Catalysed by 4-hydroxybutyrate dehydrogenase: CYFUS_007849.
  2-Hydroxyglutarate <=> 2-Hydroxyglutaryl-CoA. Acetyl-CoA + 2-Hydroxyglutarate <=> Acetate + 2-Hydroxyglutaryl-CoA (R04000, EC 2.8.3.12). Catalysed by glutaconate CoA-transferase, subunit A: CYFUS_003221, CYFUS_007359; glutaconate CoA-transferase, subunit B: CYFUS_003220, CYFUS_007358.

The pathway described above: Butanoate metabolism - Cystobacter fuscus
KEGG pathway cfus00650
Class: Metabolism > Carbohydrate metabolism
